Glycosylphosphatidylinositol-anchor biosynthesis in Streptomyces chattanoogensis

Class: Glycolipid biosynthesis. Proteins placed by automatic annotation (unreviewed entries).

Other members. Genes: ADL29_21440 (A0A0N0GYL2), ADL29_08065 (A0A0N0H2E8)
